Pathway: Alanine, aspartate and glutamate metabolism - Candidatus Nanopelagicus abundans
KEGG pathway nab00250
Organism: Candidatus Nanopelagicus abundans (Prokaryotes > Bacteria > Actinomycetota > Nanopelagicus)
Projected from a reference pathway through KEGG orthologs, so not all of it need apply to this organism.
Only part of this genome's gene assignments is listed here.
Class: Metabolism > Amino acid metabolism

Reactions:
- 4-Aminobutanoate <=> Succinate semialdehyde. 4-Aminobutanoate + 2-Oxoglutarate <=> Succinate semialdehyde + L-Glutamate (R01648, EC 2.6.1.19). Catalysed by 4-aminobutyrate aminotransferase / (S)-3-amino-2-methylpropionate transaminase / 5-aminovalerate transaminase: B1sIIB91_04105.
- L-Glutamate <=> Ammonia + 2-Oxoglutarate. L-Glutamate + NADP+ + H2O <=> 2-Oxoglutarate + Ammonia + NADPH + H+ (R00248, EC 1.4.1.13). Catalysed by glutamate synthase (NADPH) small chain: gltD (B1sIIB91_03400).
- L-Glutamine + 2-Oxoglutarate => L-Glutamate. 2 L-Glutamate + NADP+ <=> L-Glutamine + 2-Oxoglutarate + NADPH + H+ (R00114, EC 1.4.1.13). Catalysed by glutamate synthase (NADPH) small chain: gltD.
- L-Glutamate => L-Glutamine. ATP + L-Glutamate + Ammonia <=> ADP + Orthophosphate + L-Glutamine (R00253, EC 6.3.1.2). Catalysed by glutamine synthetase: B1sIIB91_02410.
